One subsystem of KBase model GCF_000022305.1, a genome-scale metabolic model of [Acidovorax] ebreus TPSY: 11 reactions and 10 genes.
The model file names no subsystems; reactions are grouped by the subsystem or pathway that their identifiers have in BiGG, VMH, KEGG or MetaCyc, so a group may be only a fragment of its pathway.

- CoA + apo-ACP <=> Adenosine 3-5-bisphosphate + ACP in the cytosol. CoA:apo-[acyl-carrier-protein] pantetheinephosphotransferase (EC 2.7.8.-, 2.7.8.7), encoded by DTPSY_RS13105.
- ATP + PAN <=> ADP + H+ + 4-phosphopantothenate in the cytosol. ATP:pantothenate 4'-phosphotransferase (EC 2.7.1.33), encoded by DTPSY_RS02720.
- CTP + L-Cysteine + 4-phosphopantothenate => PPi + CMP + 2 H+ + (R)-4'-Phosphopantothenoyl-L-cysteine in the cytosol. (R)-4'-Phosphopantothenate:L-cysteine ligase (EC 6.3.2.5), encoded by DTPSY_RS04555.
- H+ + (R)-4'-Phosphopantothenoyl-L-cysteine => CO2 + Phosphopantetheine in the cytosol. N-[(R)-4'-Phosphopantothenoyl]-L-cysteine carboxy-lyase (EC 4.1.1.36), encoded by DTPSY_RS04555.
- ATP + Phosphopantetheine <=> PPi + Dephospho-CoA in the cytosol. ATP:pantetheine-4'-phosphate adenylyltransferase (EC 2.7.7.3), encoded by DTPSY_RS14220.
- ATP + Dephospho-CoA => ADP + CoA + H+ in the cytosol. ATP:dephospho-CoA 3'-phosphotransferase (EC 2.7.1.24), encoded by DTPSY_RS03780.
- ATP + L-Cysteine + 4-phosphopantothenate => PPi + AMP + 2 H+ + (R)-4'-Phosphopantothenoyl-L-cysteine in the cytosol. (R)-4'-Phosphopantothenate:L-cysteine ligase (EC 6.3.2.5, 6.3.2.51), encoded by DTPSY_RS04555.
- NADP + Pantoate <=> NADPH + H+ + 2-Dehydropantoate in the cytosol. (R)-Pantoate:NADP+ 2-oxidoreductase (EC 1.1.1.169), encoded by DTPSY_RS09800 or DTPSY_RS12455.
- H2O + 3-Methyl-2-oxobutanoate + 5-10-Methylenetetrahydrofolate <=> Tetrahydrofolate + 2-Dehydropantoate in the cytosol. 5,10-Methylenetetrahydrofolate:3-methyl-2-oxobutanoate hydroxymethyltransferase (EC 2.1.2.11), encoded by DTPSY_RS14135.
- NADPH + H+ + ALCTT <=> NADP + 2,3-Dihydroxy-isovalerate in the cytosol. 2,3-Dihydroxy-3-methylbutanoate:NADP+ oxidoreductase (isomerizing) (EC 1.1.1.86), encoded by DTPSY_RS09800.
- 2,3-Dihydroxy-isovalerate => H2O + 3-Methyl-2-oxobutanoate in the cytosol. 2,3-Dihydroxy-3-methylbutanoate hydro-lyase (EC 4.2.1.9), encoded by DTPSY_RS04905 and DTPSY_RS04910.

Genes: DTPSY_RS04555, DTPSY_RS04905, DTPSY_RS04910, DTPSY_RS03780, DTPSY_RS14220, DTPSY_RS13105, DTPSY_RS02720, DTPSY_RS09800, DTPSY_RS12455, DTPSY_RS14135

Subsystem: Pantothenate and CoA biosynthesis